One subsystem of EMBL GEMs Campylobacter iguaniorum 1485E, a genome-scale metabolic model of Campylobacter iguaniorum 1485E: 95 reactions and 6 genes.
The model file names no subsystems; reactions are grouped by the subsystem or pathway that their identifiers have in BiGG, VMH, KEGG or MetaCyc, so a group may be only a fragment of its pathway.

- 2-Acyl-sn-glycero-3-phosphoethanolamine (n-C12:0) + ATP + Dodecanoate (n-C12:0) -> AMP + Phosphatidylethanolamine (didodecanoyl, n-C12:0) + Diphosphate in the cytosol. 2-acyl-glycerophospho-ethanolamine acyltransferase (n-C12:0), no gene assigned.
- 2-Acyl-sn-glycero-3-phosphoethanolamine (n-C14:0) + ATP + Tetradecanoate (n-C14:0) -> AMP + Phosphatidylethanolamine (ditetradecanoyl, n-C14:0) + Diphosphate in the cytosol. 2-acyl-glycerophospho-ethanolamine acyltransferase (n-C14:0), no gene assigned.
- 2-Acyl-sn-glycero-3-phosphoethanolamine (n-C14:1) + ATP + Tetradecenoate (n-C14:1) -> AMP + Phosphatidylethanolamine (ditetradec-7-enoyl, n-C14:1) + Diphosphate in the cytosol. 2-acyl-glycerophospho-ethanolamine acyltransferase (n-C14:1), no gene assigned.
- 2-Acyl-sn-glycero-3-phosphoethanolamine (n-C16:0) + ATP + Hexadecanoate (n-C16:0) -> AMP + Phosphatidylethanolamine (dihexadecanoyl, n-C16:0) + Diphosphate in the cytosol. 2-acyl-glycerophospho-ethanolamine acyltransferase (n-C16:0) (EC 2.3.1.40), no gene assigned.
- 2-Acyl-sn-glycero-3-phosphoethanolamine (n-C16:1) + ATP + Hexadecenoate (n-C16:1) -> AMP + Phosphatidylethanolamine (dihexadec-9enoyl, n-C16:1) + Diphosphate in the cytosol. 2-acyl-glycerophospho-ethanolamine acyltransferase (n-C16:1), no gene assigned.
- 2-Acyl-sn-glycero-3-phosphoethanolamine (n-C18:0) + ATP + Octadecanoate (n-C18:0) -> AMP + Phosphatidylethanolamine (dioctadecanoyl, n-C18:0) + Diphosphate in the cytosol. 2-acyl-glycerophospho-ethanolamine acyltransferase (n-C18:0) (EC 2.3.1.40), no gene assigned.
- 2-Acyl-sn-glycero-3-phosphoethanolamine (n-C18:1) + ATP + Octadecenoate (n-C18:1) -> AMP + Phosphatidylethanolamine (dioctadec-11-enoyl, n-C18:1) + Diphosphate in the cytosol. 2-acyl-glycerophospho-ethanolamine acyltransferase (n-C18:1), no gene assigned.
- 2-Acyl-sn-glycero-3-phosphoglycerol (n-C14:1) + ATP + Tetradecenoate (n-C14:1) -> AMP + Phosphatidylglycerol (ditetradec-7-enoyl, n-C14:1) + Diphosphate in the cytosol. 2-acyl-glycerophospho-glycerol acyltransferase (n-C14:1), no gene assigned.
- 2-Acyl-sn-glycero-3-phosphoglycerol (n-C16:0) + ATP + Hexadecanoate (n-C16:0) -> AMP + Phosphatidylglycerol (dihexadecanoyl, n-C16:0) + Diphosphate in the cytosol. 2-acyl-glycerophospho-glycerol acyltransferase (n-C16:0), no gene assigned.
- 2-Acyl-sn-glycero-3-phosphoglycerol (n-C18:1) + ATP + Octadecenoate (n-C18:1) -> AMP + Phosphatidylglycerol (dioctadec-11-enoyl, n-C18:1) + Diphosphate in the cytosol. 2-acyl-glycerophospho-glycerol acyltransferase (n-C18:1), no gene assigned.
- Dodecanoyl-ACP (n-C12:0ACP) + H+ + Phosphate -> Acyl carrier protein + Dodecanoly-phosphate (n-C12:0) in the cytosol. Acyl-(acyl carrier protein):phosphate acyltransferase (C12:0), encoded by WP_038452832.1.
- Dodecanoly-phosphate (n-C12:0) + Glycerol 3-phosphate -> 1-dodecanoyl-sn-glycerol 3-phosphate + H+ + Phosphate in the cytosol. Acyl-phosphate:glycerol-3-phosphate acyltransferase (C12:0), encoded by WP_038452841.1.
- 1-dodecanoyl-sn-glycerol 3-phosphate + Dodecanoyl-ACP (n-C12:0ACP) -> Acyl carrier protein + 1,2-didodecanoyl-sn-glycerol 3-phosphate in the cytosol. 1-tetradecanoyl-sn-glycerol 3-phosphate O-acyltransferase (n-C12:0) (EC 2.3.1.51), no gene assigned.
- CTP + H+ + 1,2-didodecanoyl-sn-glycerol 3-phosphate -> CDP-1,2-didodecanoylglycerol + Diphosphate in the cytosol. CDP-diacylglycerol synthetase (n-C12:0) (EC 2.7.7.41), no gene assigned.
- CDP-1,2-didodecanoylglycerol + Glycerol 3-phosphate -> CMP + H+ + Phosphatidylglycerophosphate (didodecanoyl, n-C12:0) in the cytosol. Phosphatidylglycerol synthase (n-C12:0) (EC 2.7.8.5), no gene assigned.
- H2O + Phosphatidylglycerophosphate (didodecanoyl, n-C12:0) -> Phosphatidylglycerol (didodecanoyl, n-C12:0) + Phosphate in the cytosol. Phosphatidylglycerol phosphate phosphatase (n-C14:0) (EC 3.1.3.27), no gene assigned.
- H2O + 1,2-didodecanoyl-sn-glycerol 3-phosphate -> 1,2-Diacyl-sn-glycerol (didodecanoyl, n-C12:0) + Phosphate in the cytosol. Phosphatidate phosphatase (n-C12:0), no gene assigned.
- 1,2-Diacyl-sn-glycerol (didodecanoyl, n-C12:0) + ATP -> ADP + H+ + 1,2-didodecanoyl-sn-glycerol 3-phosphate in the cytosol. Diacylglycerol kinase (n-C12:0), encoded by WP_038455289.1.
- H+ + Myristoyl-ACP (n-C14:0ACP) + Phosphate -> Acyl carrier protein + Tetradecanoyl-phosphate (n-C14:0) in the cytosol. Acyl-(acyl carrier protein):phosphate acyltransferase (C14:0), encoded by WP_038452832.1.
- Glycerol 3-phosphate + Tetradecanoyl-phosphate (n-C14:0) -> 1-tetradecanoyl-sn-glycerol 3-phosphate + H+ + Phosphate in the cytosol. Acyl-phosphate:glycerol-3-phosphate acyltransferase (C14:0), encoded by WP_038452841.1.
- 1-tetradecanoyl-sn-glycerol 3-phosphate + Myristoyl-ACP (n-C14:0ACP) -> Acyl carrier protein + 1,2-ditetradecanoyl-sn-glycerol 3-phosphate in the cytosol. 1-tetradecanoyl-sn-glycerol 3-phosphate O-acyltransferase (n-C14:0) (EC 2.3.1.51), no gene assigned.
- CTP + H+ + 1,2-ditetradecanoyl-sn-glycerol 3-phosphate -> CDP-1,2-ditetradecanoylglycerol + Diphosphate in the cytosol. CDP-diacylglycerol synthetase (n-C14:0) (EC 2.7.7.41), no gene assigned.
- CDP-1,2-ditetradecanoylglycerol + Glycerol 3-phosphate -> CMP + H+ + Phosphatidylglycerophosphate (ditetradecanoyl, n-C14:0) in the cytosol. Phosphatidylglycerol synthase (n-C14:0), no gene assigned.
- H2O + Phosphatidylglycerophosphate (ditetradecanoyl, n-C14:0) -> Phosphatidylglycerol (ditetradecanoyl, n-C14:0) + Phosphate in the cytosol. Phosphatidylglycerol phosphate phosphatase (n-C14:0), no gene assigned.
- H2O + 1,2-ditetradecanoyl-sn-glycerol 3-phosphate -> 1,2-Diacyl-sn-glycerol (ditetradecanoyl, n-C14:0) + Phosphate in the cytosol. Phosphatidate phosphatase (n-C14:0), no gene assigned.
- 1,2-Diacyl-sn-glycerol (ditetradecanoyl, n-C14:0) + ATP -> ADP + H+ + 1,2-ditetradecanoyl-sn-glycerol 3-phosphate in the cytosol. Diacylglycerol kinase (n-C14:0), encoded by WP_038455289.1.
- H+ + Phosphate + Cis-tetradec-7-enoyl-[acyl-carrier protein] (n-C14:1) -> Acyl carrier protein + Tetradecanoyl-phosphate (n-C14:1) in the cytosol. Acyl-(acyl carrier protein):phosphate acyltransferase (C14:1), encoded by WP_038452832.1.
- Glycerol 3-phosphate + Tetradecanoyl-phosphate (n-C14:1) -> 1-tetradec-7-enoyl-sn-glycerol 3-phosphate + H+ + Phosphate in the cytosol. Acyl-phosphate:glycerol-3-phosphate acyltransferase (C14:1), encoded by WP_038452841.1.
- 1-tetradec-7-enoyl-sn-glycerol 3-phosphate + Cis-tetradec-7-enoyl-[acyl-carrier protein] (n-C14:1) -> Acyl carrier protein + 1,2-ditetradec-7-enoyl-sn-glycerol 3-phosphate in the cytosol. 1-tetradec-7-enoyl-sn-glycerol 3-phosphate O-acyltransferase (n-C14:1) (EC 2.3.1.51), no gene assigned.
- H2O + 1,2-ditetradec-7-enoyl-sn-glycerol 3-phosphate -> 1,2-Diacyl-sn-glycerol (ditetradec-7-enoyl, n-C14:1) + Phosphate in the cytosol. Phosphatidate phosphatase (n-C14:1), no gene assigned.
- 1,2-Diacyl-sn-glycerol (ditetradec-7-enoyl, n-C14:1) + ATP -> ADP + H+ + 1,2-ditetradec-7-enoyl-sn-glycerol 3-phosphate in the cytosol. Diacylglycerol kinase (n-C14:1), encoded by WP_038455289.1.
- H+ + Palmitoyl-ACP (n-C16:0ACP) + Phosphate -> Acyl carrier protein + Hexadecanoyl-phosphate (n-C16:0) in the cytosol. Acyl-(acyl carrier protein):phosphate acyltransferase (C16:0), encoded by WP_038452832.1.
- Glycerol 3-phosphate + Hexadecanoyl-phosphate (n-C16:0) -> 1-hexadecanoyl-sn-glycerol 3-phosphate + H+ + Phosphate in the cytosol. Acyl-phosphate:glycerol-3-phosphate acyltransferase (C16:0), encoded by WP_038452841.1.
- 1-hexadecanoyl-sn-glycerol 3-phosphate + Palmitoyl-ACP (n-C16:0ACP) -> Acyl carrier protein + 1,2-dihexadecanoyl-sn-glycerol 3-phosphate in the cytosol. 1-hexadecanoyl-sn-glycerol 3-phosphate O-acyltransferase (n-C16:0) (EC 2.3.1.51), encoded by WP_038455402.1.
- H2O + 1,2-dihexadecanoyl-sn-glycerol 3-phosphate -> 1,2-Diacyl-sn-glycerol (dihexadecanoyl, n-C16:0) + Phosphate in the cytosol. Phosphatidate phosphatase (n-C16:0) (EC 3.1.3.4), no gene assigned.
- 1,2-Diacyl-sn-glycerol (dihexadecanoyl, n-C16:0) + ATP -> ADP + H+ + 1,2-dihexadecanoyl-sn-glycerol 3-phosphate in the cytosol. Diacylglycerol kinase (n-C16:0) (EC 2.7.1.107), encoded by WP_038455289.1.
- H+ + Cis-hexadec-9-enoyl-[acyl-carrier protein] (n-C16:1) + Phosphate -> Acyl carrier protein + Hexadecanoyl-phosphate (n-C16:1) in the cytosol. Acyl-(acyl carrier protein):phosphate acyltransferase (C16:1), encoded by WP_038452832.1.
- Glycerol 3-phosphate + Hexadecanoyl-phosphate (n-C16:1) -> 1-hexadec-9-enoyl-sn-glycerol 3-phosphate + H+ + Phosphate in the cytosol. Acyl-phosphate:glycerol-3-phosphate acyltransferase (C16:1), encoded by WP_038452841.1.
- 1-hexadec-9-enoyl-sn-glycerol 3-phosphate + Cis-hexadec-9-enoyl-[acyl-carrier protein] (n-C16:1) -> Acyl carrier protein + 1,2-dihexadec-9-enoyl-sn-glycerol 3-phosphate in the cytosol. 1-hexadec-7-enoyl-sn-glycerol 3-phosphate O-acyltransferase (n-C16:1) (EC 2.3.1.51), no gene assigned.
- CTP + H+ + 1,2-dihexadec-9-enoyl-sn-glycerol 3-phosphate -> CDP-1,2-dihexadec-9-enoylglycerol + Diphosphate in the cytosol. CDP-diacylglycerol synthetase (n-C16:1) (EC 2.7.7.41), no gene assigned.
- CDP-1,2-dihexadec-9-enoylglycerol + Glycerol 3-phosphate -> CMP + H+ + Phosphatidylglycerophosphate (dihexadec-9-enoyl, n-C16:1) in the cytosol. Phosphatidylglycerol synthase (n-C16:1) (EC 2.7.8.5), no gene assigned.
- H2O + Phosphatidylglycerophosphate (dihexadec-9-enoyl, n-C16:1) -> Phosphatidylglycerol (dihexadec-9-enoyl, n-C16:1) + Phosphate in the cytosol. Phosphatidylglycerol phosphate phosphatase (n-C16:1) (EC 3.1.3.27), no gene assigned.
- H+ + Octadecanoyl-ACP (n-C18:0ACP) + Phosphate -> Acyl carrier protein + Octadecanoyl-phosphate (n-C18:0) in the cytosol. Acyl-(acyl carrier protein):phosphate acyltransferase (C18:0), encoded by WP_038452832.1.
- Glycerol 3-phosphate + Octadecanoyl-phosphate (n-C18:0) -> 1-octadecanoyl-sn-glycerol 3-phosphate + H+ + Phosphate in the cytosol. Acyl-phosphate:glycerol-3-phosphate acyltransferase (C18:0), encoded by WP_038452841.1.
- 1-octadecanoyl-sn-glycerol 3-phosphate + Octadecanoyl-ACP (n-C18:0ACP) -> Acyl carrier protein + 1,2-dioctadecanoyl-sn-glycerol 3-phosphate in the cytosol. 1-octadecanoyl-sn-glycerol 3-phosphate O-acyltransferase (n-C18:0) (EC 2.3.1.51), no gene assigned.
- CTP + H+ + 1,2-dioctadecanoyl-sn-glycerol 3-phosphate -> CDP-1,2-dioctadecanoylglycerol + Diphosphate in the cytosol. CDP-diacylglycerol synthetase (n-C18:0) (EC 2.7.7.41), no gene assigned.
- CDP-1,2-dioctadecanoylglycerol + Glycerol 3-phosphate -> CMP + H+ + Phosphatidylglycerophosphate (dioctadecanoyl, n-C18:0) in the cytosol. Phosphatidylglycerol synthase (n-C18:0) (EC 2.7.8.5), no gene assigned.
- H2O + Phosphatidylglycerophosphate (dioctadecanoyl, n-C18:0) -> Phosphatidylglycerol (dioctadecanoyl, n-C18:0) + Phosphate in the cytosol. Phosphatidylglycerol phosphate phosphatase (n-C18:0) (EC 3.1.3.27), no gene assigned.
- H2O + 1,2-dioctadecanoyl-sn-glycerol 3-phosphate -> 1,2-Diacyl-sn-glycerol (dioctadecanoyl, n-C18:0) + Phosphate in the cytosol. Phosphatidate phosphatase (n-C18:0), no gene assigned.
- 1,2-Diacyl-sn-glycerol (dioctadecanoyl, n-C18:0) + ATP -> ADP + H+ + 1,2-dioctadecanoyl-sn-glycerol 3-phosphate in the cytosol. Diacylglycerol kinase (n-C18:0), encoded by WP_038455289.1.
- H+ + Cis-octadec-11-enoyl-[acyl-carrier protein] (n-C18:1) + Phosphate -> Acyl carrier protein + Octadecanoyl-phosphate (n-C18:1) in the cytosol. Acyl-(acyl carrier protein):phosphate acyltransferase (C18:1), encoded by WP_038452832.1.
- Glycerol 3-phosphate + Octadecanoyl-phosphate (n-C18:1) -> 1-octadec-11-enoyl-sn-glycerol 3-phosphate + H+ + Phosphate in the cytosol. Acyl-phosphate:glycerol-3-phosphate acyltransferase (C18:1), encoded by WP_038452841.1.
- 1-octadec-11-enoyl-sn-glycerol 3-phosphate + Cis-octadec-11-enoyl-[acyl-carrier protein] (n-C18:1) -> Acyl carrier protein + 1,2-dioctadec-11-enoyl-sn-glycerol 3-phosphate in the cytosol. 1-octadec-7-enoyl-sn-glycerol 3-phosphate O-acyltransferase (n-C18:1) (EC 2.3.1.51), no gene assigned.
- H2O + 1,2-dioctadec-11-enoyl-sn-glycerol 3-phosphate -> 1,2-Diacyl-sn-glycerol (dioctadec-11-enoyl, n-C18:1) + Phosphate in the cytosol. Phosphatidate phosphatase (n-C18:1), no gene assigned.
- 1,2-Diacyl-sn-glycerol (dioctadec-11-enoyl, n-C18:1) + ATP -> ADP + H+ + 1,2-dioctadec-11-enoyl-sn-glycerol 3-phosphate in the cytosol. Diacylglycerol kinase (n-C18:1), encoded by WP_038455289.1.
- Dodecanoyl-ACP (n-C12:0ACP) + Glycerol 3-phosphate -> 1-dodecanoyl-sn-glycerol 3-phosphate + Acyl carrier protein in the cytosol. Glycerol-3-phosphate acyltransferase (C12:0) (EC 2.3.1.15), encoded by WP_038452832.1.
- Glycerol 3-phosphate + Myristoyl-ACP (n-C14:0ACP) -> 1-tetradecanoyl-sn-glycerol 3-phosphate + Acyl carrier protein in the cytosol. Glycerol-3-phosphate acyltransferase (C14:0) (EC 2.3.1.15), encoded by WP_038452832.1.
- Glycerol 3-phosphate + Palmitoyl-ACP (n-C16:0ACP) -> 1-hexadecanoyl-sn-glycerol 3-phosphate + Acyl carrier protein in the cytosol. Glycerol-3-phosphate acyltransferase (C16:0) (EC 2.3.1.15), encoded by WP_038452832.1.
- Glycerol 3-phosphate + Cis-hexadec-9-enoyl-[acyl-carrier protein] (n-C16:1) -> 1-hexadec-9-enoyl-sn-glycerol 3-phosphate + Acyl carrier protein in the cytosol. Glycerol-3-phosphate acyltransferase (C16:1) (EC 2.3.1.15), encoded by WP_038452832.1.
- Glycerol 3-phosphate + Octadecanoyl-ACP (n-C18:0ACP) -> 1-octadecanoyl-sn-glycerol 3-phosphate + Acyl carrier protein in the cytosol. Glycerol-3-phosphate acyltransferase (C18:0) (EC 2.3.1.15), encoded by WP_038452832.1.
- Glycerol 3-phosphate + Cis-octadec-11-enoyl-[acyl-carrier protein] (n-C18:1) -> 1-octadec-11-enoyl-sn-glycerol 3-phosphate + Acyl carrier protein in the cytosol. Glycerol-3-phosphate acyltransferase (C18:1) (EC 2.3.1.15), encoded by WP_038452832.1.
- Glycerol 3-phosphate + NAD+ <-> Dihydroxyacetone phosphate + H+ + NADH in the cytosol. Glycerol-3-phosphate dehydrogenase (NAD) (EC 1.1.1.94), encoded by WP_038454519.1.
- H2O + Phosphatidylethanolamine (didodecanoyl, n-C12:0) -> 2-Acyl-sn-glycero-3-phosphoethanolamine (n-C12:0) + Dodecanoate (n-C12:0) + H+ in the periplasm. Phospholipase A1 (phosphatidylethanolamine, n-C12:0) (periplasm), encoded by WP_038452745.1.
- H2O + Phosphatidylethanolamine (ditetradecanoyl, n-C14:0) -> 2-Acyl-sn-glycero-3-phosphoethanolamine (n-C14:0) + H+ + Tetradecanoate (n-C14:0) in the periplasm. Phospholipase A1 (phosphatidylethanolamine, n-C14:0) (periplasm), encoded by WP_038452745.1.
- H2O + Phosphatidylethanolamine (ditetradec-7-enoyl, n-C14:1) -> 2-Acyl-sn-glycero-3-phosphoethanolamine (n-C14:1) + H+ + Tetradecenoate (n-C14:1) in the periplasm. Phospholipase A1 (phosphatidylethanolamine, n-C14:1) (periplasm), encoded by WP_038452745.1.
- H2O + Phosphatidylethanolamine (dihexadecanoyl, n-C16:0) -> 2-Acyl-sn-glycero-3-phosphoethanolamine (n-C16:0) + H+ + Hexadecanoate (n-C16:0) in the periplasm. Phospholipase A1 (phosphatidylethanolamine, n-C16:0) (periplasm) (EC 3.1.1.32), encoded by WP_038452745.1.
- H2O + Phosphatidylethanolamine (dihexadec-9enoyl, n-C16:1) -> 2-Acyl-sn-glycero-3-phosphoethanolamine (n-C16:1) + H+ + Hexadecenoate (n-C16:1) in the periplasm. Phospholipase A1 (phosphatidylethanolamine, n-C16:1) (periplasm), encoded by WP_038452745.1.
- H2O + Phosphatidylethanolamine (dioctadecanoyl, n-C18:0) -> 2-Acyl-sn-glycero-3-phosphoethanolamine (n-C18:0) + H+ + Octadecanoate (n-C18:0) in the periplasm. Phospholipase A1 (phosphatidylethanolamine, n-C18:0) (periplasm) (EC 3.1.1.32), encoded by WP_038452745.1.
- H2O + Phosphatidylethanolamine (dioctadec-11-enoyl, n-C18:1) -> 2-Acyl-sn-glycero-3-phosphoethanolamine (n-C18:1) + H+ + Octadecenoate (n-C18:1) in the periplasm. Phospholipase A1 (phosphatidylethanolamine, n-C18:1) (periplasm), encoded by WP_038452745.1.
- H2O + Phosphatidylglycerol (ditetradec-7-enoyl, n-C14:1) -> 2-Acyl-sn-glycero-3-phosphoglycerol (n-C14:1) + H+ + Tetradecenoate (n-C14:1) in the periplasm. Phospholipase A1 (phosphatidylglycerol, n-C14:1) (periplasm), encoded by WP_038452745.1.
- H2O + Phosphatidylglycerol (dihexadecanoyl, n-C16:0) -> 2-Acyl-sn-glycero-3-phosphoglycerol (n-C16:0) + H+ + Hexadecanoate (n-C16:0) in the periplasm. Phospholipase A1 (phosphatidylglycerol, n-C16:0) (periplasm), encoded by WP_038452745.1.
- H2O + Phosphatidylglycerol (dioctadec-11-enoyl, n-C18:1) -> 2-Acyl-sn-glycero-3-phosphoglycerol (n-C18:1) + H+ + Octadecenoate (n-C18:1) in the periplasm. Phospholipase A1 (phosphatidylglycerol, n-C18:1) (periplasm), encoded by WP_038452745.1.
- H2O + 1,2-didodecanoyl-sn-glycerol 3-phosphate -> 1-dodecanoyl-sn-glycerol 3-phosphate + Dodecanoate (n-C12:0) + H+ in the periplasm. Phospholipase A2 (phosphatidate, n-C12:0) (periplasm) (EC 3.1.1.4), encoded by WP_038452745.1.
- 1-dodecanoyl-sn-glycerol 3-phosphate + H2O -> Dodecanoate (n-C12:0) + Glycerol 3-phosphate + H+ in the periplasm. Lysophospholipase L1 (2-acylglycerophosphotidate, n-C12:0) (periplasm) (EC 3.1.1.5), no gene assigned.
- H2O + 1,2-ditetradecanoyl-sn-glycerol 3-phosphate -> 1-tetradecanoyl-sn-glycerol 3-phosphate + H+ + Tetradecanoate (n-C14:0) in the periplasm. Phospholipase A2 (phosphatidate, n-C14:0) (periplasm) (EC 3.1.1.4), encoded by WP_038452745.1.
- 1-tetradecanoyl-sn-glycerol 3-phosphate + H2O -> Glycerol 3-phosphate + H+ + Tetradecanoate (n-C14:0) in the periplasm. Lysophospholipase L1 (2-acylglycerophosphotidate, n-C14:0) (periplasm) (EC 3.1.1.5), no gene assigned.
- H2O + 1,2-ditetradec-7-enoyl-sn-glycerol 3-phosphate -> 1-tetradec-7-enoyl-sn-glycerol 3-phosphate + H+ + Tetradecenoate (n-C14:1) in the periplasm. Phospholipase A2 (phosphatidate, n-C14:1) (periplasm) (EC 3.1.1.4), encoded by WP_038452745.1.
- 1-tetradec-7-enoyl-sn-glycerol 3-phosphate + H2O -> Glycerol 3-phosphate + H+ + Tetradecenoate (n-C14:1) in the periplasm. Lysophospholipase L1 (2-acylglycerophosphotidate, n-C14:1) (periplasm) (EC 3.1.1.5), no gene assigned.
- H2O + 1,2-dihexadecanoyl-sn-glycerol 3-phosphate -> 1-hexadecanoyl-sn-glycerol 3-phosphate + H+ + Hexadecanoate (n-C16:0) in the periplasm. Phospholipase A2 (phosphatidate, n-C16:0) (periplasm) (EC 3.1.1.4), encoded by WP_038452745.1.
- 1-hexadecanoyl-sn-glycerol 3-phosphate + H2O -> Glycerol 3-phosphate + H+ + Hexadecanoate (n-C16:0) in the periplasm. Lysophospholipase L1 (2-acylglycerophosphotidate, n-C16:0) (periplasm) (EC 3.1.1.5), no gene assigned.
- H2O + 1,2-dihexadec-9-enoyl-sn-glycerol 3-phosphate -> 1-hexadec-9-enoyl-sn-glycerol 3-phosphate + H+ + Hexadecenoate (n-C16:1) in the periplasm. Phospholipase A2 (phosphatidate, n-C16:1) (periplasm), encoded by WP_038452745.1.
- 1-hexadec-9-enoyl-sn-glycerol 3-phosphate + H2O -> Glycerol 3-phosphate + H+ + Hexadecenoate (n-C16:1) in the periplasm. Lysophospholipase L1 (2-acylglycerophosphotidate, n-C16:1) (periplasm), no gene assigned.
- H2O + 1,2-dioctadecanoyl-sn-glycerol 3-phosphate -> 1-octadecanoyl-sn-glycerol 3-phosphate + H+ + Octadecanoate (n-C18:0) in the periplasm. Phospholipase A2 (phosphatidate, n-C18:0) (periplasm) (EC 3.1.1.4), encoded by WP_038452745.1.
- 1-octadecanoyl-sn-glycerol 3-phosphate + H2O -> Glycerol 3-phosphate + H+ + Octadecanoate (n-C18:0) in the periplasm. Lysophospholipase L1 (2-acylglycerophosphotidate, n-C18:0) (periplasm) (EC 3.1.1.5), no gene assigned.
- H2O + 1,2-dioctadec-11-enoyl-sn-glycerol 3-phosphate -> 1-octadec-11-enoyl-sn-glycerol 3-phosphate + H+ + Octadecenoate (n-C18:1) in the periplasm. Phospholipase A2 (phosphatidate, n-C18:1) (periplasm), encoded by WP_038452745.1.
- 1-octadec-11-enoyl-sn-glycerol 3-phosphate + H2O -> Glycerol 3-phosphate + H+ + Octadecenoate (n-C18:1) in the periplasm. Lysophospholipase L1 (2-acylglycerophosphotidate, n-C18:1) (periplasm), no gene assigned.
- H2O + Phosphatidylglycerol (didodecanoyl, n-C12:0) -> 1-Acyl-sn-glycero-3-phosphoglycerol (n-C12:0) + Dodecanoate (n-C12:0) + H+ in the periplasm. Phospholipase A2 (phosphatidylglycerol, n-C12:0) (periplasm), encoded by WP_038452745.1.
- 1-Acyl-sn-glycero-3-phosphoglycerol (n-C12:0) + H2O -> Dodecanoate (n-C12:0) + Glycerophosphoglycerol + H+ in the periplasm. Lysophospholipase L1 (2-acylglycerophosphoglycerol, n-C12:0) (periplasm), no gene assigned.
- Glycerophosphoglycerol + H2O -> Glycerol + Glycerol 3-phosphate + H+ in the periplasm. Glycerophosphodiester phosphodiesterase (Glycerophosphoglycerol) (EC 3.1.4.46), no gene assigned.
- H2O + Phosphatidylglycerol (ditetradecanoyl, n-C14:0) -> 1-Acyl-sn-glycero-3-phosphoglycerol (n-C14:0) + H+ + Tetradecanoate (n-C14:0) in the periplasm. Phospholipase A2 (phosphatidylglycerol, n-C14:0) (periplasm), encoded by WP_038452745.1.
- 1-Acyl-sn-glycero-3-phosphoglycerol (n-C14:0) + H2O -> Glycerophosphoglycerol + H+ + Tetradecanoate (n-C14:0) in the periplasm. Lysophospholipase L1 (2-acylglycerophosphoglycerol, n-C14:0) (periplasm), no gene assigned.
- H2O + Phosphatidylglycerol (dihexadec-9-enoyl, n-C16:1) -> 1-Acyl-sn-glycero-3-phosphoglycerol (n-C16:1) + H+ + Hexadecenoate (n-C16:1) in the periplasm. Phospholipase A2 (phosphatidylglycerol, n-C16:1) (periplasm), encoded by WP_038452745.1.
- 1-Acyl-sn-glycero-3-phosphoglycerol (n-C16:1) + H2O -> Glycerophosphoglycerol + H+ + Hexadecenoate (n-C16:1) in the periplasm. Lysophospholipase L1 (2-acylglycerophosphoglycerol, n-C16:1) (periplasm), no gene assigned.
- H2O + Phosphatidylglycerol (dioctadecanoyl, n-C18:0) -> 1-Acyl-sn-glycero-3-phosphoglycerol (n-C18:0) + H+ + Octadecanoate (n-C18:0) in the periplasm. Phospholipase A2 (phosphatidylglycerol, n-C18:0) (periplasm), encoded by WP_038452745.1.
- 1-Acyl-sn-glycero-3-phosphoglycerol (n-C18:0) + H2O -> Glycerophosphoglycerol + H+ + Octadecanoate (n-C18:0) in the periplasm. Lysophospholipase L1 (2-acylglycerophosphoglycerol, n-C18:0) (periplasm), no gene assigned.

Genes: WP_038452832.1, WP_038455402.1, WP_038452841.1, WP_038455289.1, WP_038454519.1, WP_038452745.1

Subsystem: Glycerophospholipid metabolism